Protein modification > cysteine disulfide formation > endoplasmic reticulum > protein disulfide isomerase (PDI-B)
Petunia axillaris, MapMan bin assignment (PLAZA 5.0)

Identifier: 18.12.1.3
Parent bin: Protein modification > cysteine disulfide formation > endoplasmic reticulum

Genes assigned to this bin (2):
- Peaxi162Scf01013g00127
- Peaxi162Scf00268g01017
